Beta-alanine metabolism in Klebsiella pneumoniae ERR2221116
Subsystem of AGORA2 Klebsiella pneumoniae ERR2221116, a genome-scale metabolic model of Klebsiella pneumoniae ERR2221116, version 2.01. It holds 4 reactions and 5 genes.
Reactions are grouped by the subsystem they have in other AGORA2 strains.

- 4-Aminobutanal + Water + Nicotinamide adenine dinucleotide => 4-Aminobutanoate + 2 proton + Nicotinamide adenine dinucleotide - reduced in the cytoplasm. Aminobutyraldehyde Dehydrogenase (EC 1.2.1.-, 1.2.1.19, 1.2.1.3), encoded by ERR2221116.contigs.RAST.CDS.1498 or ERR2221116.contigs.RAST.CDS.2816 or ERR2221116.contigs.RAST.CDS.3436 or ERR2221116.contigs.RAST.CDS.3430.
- 4-Aminobutanal + Water + Nicotinamide adenine dinucleotide phosphate <=> 4-Aminobutanoate + 2 proton + Nicotinamide adenine dinucleotide phosphate - reduced in the cytoplasm. 4-Aminobutyraldehyde:nad[c]+ oxidoreductase (EC 1.2.1.3), encoded by ERR2221116.contigs.RAST.CDS.1498 or ERR2221116.contigs.RAST.CDS.2816.
- L-aspartate + proton => beta-alanine + Carbon dioxide in the cytoplasm. Aspartate 1-Decarboxylase (EC 4.1.1.11, 4.1.1.15), encoded by ERR2221116.contigs.RAST.CDS.3068.
- beta-Aminopropion aldehyde + Water + Nicotinamide adenine dinucleotide => beta-alanine + 2 proton + Nicotinamide adenine dinucleotide - reduced in the cytoplasm. Beta-Aminopropion Aldehyde:NAD+ Oxidoreductase, encoded by ERR2221116.contigs.RAST.CDS.2816 or ERR2221116.contigs.RAST.CDS.1498.

Genes: ERR2221116.contigs.RAST.CDS.1498, ERR2221116.contigs.RAST.CDS.2816, ERR2221116.contigs.RAST.CDS.3436, ERR2221116.contigs.RAST.CDS.3430, ERR2221116.contigs.RAST.CDS.3068